Threonine and Lysine Metabolism in Mycobacterium thermoresistibile ATCC 19527
Subsystem of EMBL GEMs Mycobacterium thermoresistibile ATCC 19527, a genome-scale metabolic model of Mycobacterium thermoresistibile ATCC 19527. It holds 13 reactions and 16 genes.
The model file names no subsystems; reactions are grouped by the subsystem or pathway that their identifiers have in BiGG, VMH, KEGG or MetaCyc, so a group may be only a fragment of its pathway.

1. Aspartate kinase (ASPK), EC 2.7.2.4
   L-Aspartate + ATP <-> 4-Phospho-L-aspartate + ADP  (cytosol)
   Genes: WP_003925258.1

2. Aspartate-semialdehyde dehydrogenase (ASAD), EC 1.2.1.11
   L-Aspartate 4-semialdehyde + Nicotinamide adenine dinucleotide phosphate + Phosphate <-> 4-Phospho-L-aspartate + H+ + Nicotinamide adenine dinucleotide phosphate - reduced  (cytosol)
   Genes: WP_003925257.1

3. L-allo-threonine dehydrogenase (ATHRDHr), EC 1.1.1.381
   L-Allo-threonine + Nicotinamide adenine dinucleotide phosphate <-> L-2-Amino-3-oxobutanoate + H+ + Nicotinamide adenine dinucleotide phosphate - reduced  (cytosol)
   Genes: WP_003926564.1

4. Homoserine dehydrogenase (NADPH) (HSDy), EC 1.1.1.3
   L-Homoserine + Nicotinamide adenine dinucleotide phosphate <-> L-Aspartate 4-semialdehyde + H+ + Nicotinamide adenine dinucleotide phosphate - reduced  (cytosol)
   Genes: WP_003925518.1

5. Dihydrodipicolinate synthase (DHDPS)
   L-Aspartate 4-semialdehyde + Pyruvate -> 2,3-Dihydrodipicolinate + H+ + 2 H2O  (cytosol)
   Genes: WP_003926837.1 or WP_003927263.1

6. Dihydrodipicolinate reductase (NADPH) (DHDPRy), EC 1.3.1.26
   2,3-Dihydrodipicolinate + H+ + Nicotinamide adenine dinucleotide phosphate - reduced -> Nicotinamide adenine dinucleotide phosphate + 2,3,4,5-Tetrahydrodipicolinate  (cytosol)
   Genes: WP_003924050.1 or WP_003924354.1

7. Tetrahydrodipicolinate succinylase (THDPS), EC 2.3.1.117
   H2O + Succinyl-CoA + 2,3,4,5-Tetrahydrodipicolinate -> Coenzyme A + N-Succinyl-2-L-amino-6-oxoheptanedioate  (cytosol)
   Genes: WP_003925022.1

8. Succinyldiaminopimelate transaminase (SDPTA), EC 2.6.1.17
   2-Oxoglutarate + N-Succinyl-LL-2,6-diaminoheptanedioate <-> L-Glutamate + N-Succinyl-2-L-amino-6-oxoheptanedioate  (cytosol)
   Genes: WP_003926195.1 or WP_081475515.1

9. Homoserine kinase (HSK), EC 2.7.1.39
   ATP + L-Homoserine -> ADP + H+ + O-Phospho-L-homoserine  (cytosol)
   Genes: WP_003925516.1

10. Threonine synthase (THRS), EC 4.2.3.1
   H2O + O-Phospho-L-homoserine -> Phosphate + L-Threonine  (cytosol)
   Genes: WP_003925517.1

11. Succinyl-diaminopimelate desuccinylase (SDPDS), EC 3.5.1.18
   H2O + N-Succinyl-LL-2,6-diaminoheptanedioate -> LL-2,6-Diaminoheptanedioate + Succinate  (cytosol)
   Genes: WP_081475466.1

12. Diaminopimelate epimerase (DAPE), EC 5.1.1.7
   LL-2,6-Diaminoheptanedioate <-> Meso-2,6-Diaminoheptanedioate  (cytosol)
   Genes: WP_003926795.1

13. Diaminopimelate decarboxylase (DAPDC), EC 4.1.1.20
   Meso-2,6-Diaminoheptanedioate + H+ -> CO2 + L-Lysine  (cytosol)
   Genes: WP_003925519.1

Genes: WP_003925257.1, WP_003925258.1, WP_003926564.1, WP_003925519.1, WP_003926795.1, WP_003924050.1, WP_003924354.1, WP_003926837.1, WP_003927263.1, WP_003925518.1, WP_003925516.1, WP_081475466.1, WP_003926195.1, WP_081475515.1, WP_003925022.1, WP_003925517.1